Hopanoid biosynthesis in Methylorubrum extorquens AM1

Class: Secondary metabolite biosynthesis. Proteins placed by automatic annotation (unreviewed entries).

Other members. Genes: shc (MexAM1_META1p1818, C5B1M6)
